Thiamine diphosphate biosynthesis in Pontivivens nitratireducens

Class: Cofactor biosynthesis. Proteins placed by automatic annotation (unreviewed entries).

Member: thiazole synthase (EC 2.8.1.10). Genes: thiG (G8E03_12795, A0A6G7VN90)
  [ThiS sulfur-carrier protein]-C-terminal-Gly-aminoethanethioate + 2-iminoacetate + 1-deoxy-D-xylulose 5-phosphate = [ThiS sulfur-carrier protein]-C-terminal Gly-Gly + 2-[(2R,5Z)-2-carboxy-4-methylthiazol-5(2H)-ylidene]ethyl phosphate + 2 H2O + H(+) [RHEA:26297]
Member: aminopyrimidine aminohydrolase (EC 3.5.99.2). Genes: tenA (G8E03_12775, A0A6G7VNC3)
  4-amino-5-aminomethyl-2-methylpyrimidine + H2O = 4-amino-5-hydroxymethyl-2-methylpyrimidine + NH4(+) [RHEA:31799]
  thiamine + H2O = 5-(2-hydroxyethyl)-4-methylthiazole + 4-amino-5-hydroxymethyl-2-methylpyrimidine + H(+) [RHEA:17509]
Other members. Genes: thiD (G8E03_12810, A0A6G7VNV6)
